A KEGG organism pathway
Organism: Prevotella herbatica (Prokaryotes > Bacteria > Bacteroidota > Prevotella)
Genes are placed on KEGG's reference pathway by orthology. The organism may not use every step.

Reactions:
* L-Tyrosine => L-Tyrosyl-tRNA(Tyr). ATP + L-Tyrosine + tRNA(Tyr) <=> AMP + Diphosphate + L-Tyrosyl-tRNA(Tyr) (R02918, EC 6.1.1.1). Catalysed by tyrosyl-tRNA synthetase: tyrS (prwr041_09920).
* L-Alanine => L-Alanyl-tRNA. ATP + L-Alanine + tRNA(Ala) <=> AMP + Diphosphate + L-Alanyl-tRNA (R03038, EC 6.1.1.7). Catalysed by alanyl-tRNA synthetase: alaS (prwr041_03750).
* L-Arginine => L-Arginyl-tRNA(Arg). ATP + L-Arginine + tRNA(Arg) <=> AMP + Diphosphate + L-Arginyl-tRNA(Arg) (R03646, EC 6.1.1.19). Catalysed by arginyl-tRNA synthetase: argS (prwr041_10710).
* L-Asparagine => L-Asparaginyl-tRNA(Asn). ATP + L-Asparagine + tRNA(Asn) <=> AMP + Diphosphate + L-Asparaginyl-tRNA(Asn) (R03648, EC 6.1.1.22). Catalysed by asparaginyl-tRNA synthetase: asnS (prwr041_15420).
* L-Cysteine => L-Cysteinyl-tRNA(Cys). ATP + L-Cysteine + tRNA(Cys) <=> AMP + Diphosphate + L-Cysteinyl-tRNA(Cys) (R03650, EC 6.1.1.16). Catalysed by cysteinyl-tRNA synthetase: cysS (prwr041_11890).
* L-Glutamine => Glutaminyl-tRNA. ATP + L-Glutamine + tRNA(Gln) <=> AMP + Diphosphate + Glutaminyl-tRNA (R03652, EC 6.1.1.18). Catalysed by glutaminyl-tRNA synthetase: prwr041_21070.
* Glycine => Glycyl-tRNA(Gly). ATP + Glycine + tRNA(Gly) <=> AMP + Diphosphate + Glycyl-tRNA(Gly) (R03654, EC 6.1.1.14). Catalysed by glycyl-tRNA synthetase: glyQS (prwr041_06230).
* L-Histidine => L-Histidyl-tRNA(His). ATP + L-Histidine + tRNA(His) <=> AMP + Diphosphate + L-Histidyl-tRNA(His) (R03655, EC 6.1.1.21). Catalysed by histidyl-tRNA synthetase: hisS (prwr041_25430).
* L-Isoleucine => L-Isoleucyl-tRNA(Ile). ATP + L-Isoleucine + tRNA(Ile) <=> AMP + Diphosphate + L-Isoleucyl-tRNA(Ile) (R03656, EC 6.1.1.5). Catalysed by isoleucyl-tRNA synthetase: ileS (prwr041_00270).
* L-Leucine => L-Leucyl-tRNA. ATP + L-Leucine + tRNA(Leu) <=> AMP + Diphosphate + L-Leucyl-tRNA (R03657, EC 6.1.1.4). Catalysed by leucyl-tRNA synthetase: leuS (prwr041_11180).
* L-Lysine => L-Lysyl-tRNA. ATP + L-Lysine + tRNA(Lys) <=> AMP + Diphosphate + L-Lysyl-tRNA (R03658, EC 6.1.1.6). Catalysed by lysyl-tRNA synthetase, class II: lysS (prwr041_05530).
* L-Methionine => L-Methionyl-tRNA. ATP + L-Methionine + tRNA(Met) <=> AMP + Diphosphate + L-Methionyl-tRNA (R03659, EC 6.1.1.10). Catalysed by methionyl-tRNA synthetase: metG (prwr041_10850).
* L-Methionyl-tRNA + 10-Formyltetrahydrofolate <=> Tetrahydrofolate + N-Formylmethionyl-tRNA (R03940, EC 2.1.2.9). Catalysed by methionyl-tRNA formyltransferase: fmt (prwr041_20510).
* L-Phenylalanine => L-Phenylalanyl-tRNA(Phe). ATP + L-Phenylalanine + tRNA(Phe) <=> AMP + Diphosphate + L-Phenylalanyl-tRNA(Phe) (R03660, EC 6.1.1.20). Catalysed by phenylalanyl-tRNA synthetase alpha chain: pheS (prwr041_01480); phenylalanyl-tRNA synthetase beta chain: pheT (prwr041_21760).
* L-Proline => L-Prolyl-tRNA(Pro). ATP + L-Proline + tRNA(Pro) <=> AMP + Diphosphate + L-Prolyl-tRNA(Pro) (R03661, EC 6.1.1.15). Catalysed by prolyl-tRNA synthetase: proS (prwr041_01180).
* L-Serine => L-Seryl-tRNA(Ser). ATP + L-Serine + tRNA(Ser) <=> AMP + Diphosphate + L-Seryl-tRNA(Ser) (R03662, EC 6.1.1.11). Catalysed by seryl-tRNA synthetase: prwr041_23510.
* L-Threonine => L-Threonyl-tRNA(Thr). ATP + L-Threonine + tRNA(Thr) <=> AMP + Diphosphate + L-Threonyl-tRNA(Thr) (R03663, EC 6.1.1.3). Catalysed by threonyl-tRNA synthetase: thrS (prwr041_01360).
* L-Tryptophan => L-Tryptophanyl-tRNA(Trp). ATP + L-Tryptophan + tRNA(Trp) <=> AMP + Diphosphate + L-Tryptophanyl-tRNA(Trp) (R03664, EC 6.1.1.2). Catalysed by tryptophanyl-tRNA synthetase: prwr041_15430.
* L-Valine => L-Valyl-tRNA(Val). ATP + L-Valine + tRNA(Val) <=> AMP + Diphosphate + L-Valyl-tRNA(Val) (R03665, EC 6.1.1.9). Catalysed by valyl-tRNA synthetase: valS (prwr041_26470).
* L-Aspartate => L-Aspartyl-tRNA(Asp). tRNA(Asp) + L-Aspartate + ATP <=> L-Aspartyl-tRNA(Asp) + Diphosphate + AMP (R05577, EC 6.1.1.12). Catalysed by aspartyl-tRNA synthetase: aspS (prwr041_01130).
* L-Glutamate => L-Glutamyl-tRNA(Glu). tRNA(Glu) + L-Glutamate + ATP <=> L-Glutamyl-tRNA(Glu) + Diphosphate + AMP (R05578, EC 6.1.1.17). Catalysed by glutamyl-tRNA synthetase: gltX (prwr041_08760).
* L-Serine => L-Seryl-tRNA(Sec). ATP + L-Serine + tRNA(Sec) <=> AMP + Diphosphate + L-Seryl-tRNA(Sec) (R08218, EC 6.1.1.11). Catalysed by seryl-tRNA synthetase: prwr041_23510.

Other genes on the map:
* prwr041_t00090: tRNA-Ala [K14218]
* prwr041_t00140: tRNA-Ala [K14218]
* prwr041_t00210: tRNA-Ala [K14218]
* prwr041_t00360: tRNA-Ala [K14218]
* prwr041_t00410: tRNA-Ala [K14218]
* prwr041_t00030: tRNA-Arg [K14219]
* prwr041_t00040: tRNA-Arg [K14219]
* prwr041_t00130: tRNA-Arg [K14219]
* prwr041_t00250: tRNA-Arg [K14219]
* prwr041_t00590: tRNA-Arg [K14219]
* prwr041_t00310: tRNA-Asn [K14220]
* prwr041_t00500: tRNA-Asp [K14221]
* prwr041_t00510: tRNA-Asp [K14221]
* prwr041_t00120: tRNA-Gln [K14223]
* prwr041_t00240: tRNA-Gln [K14223]
* prwr041_t00320: tRNA-Glu [K14224]
* prwr041_t00520: tRNA-Glu [K14224]
* prwr041_t00050: tRNA-Gly [K14225]
* prwr041_t00080: tRNA-Gly [K14225]
* prwr041_t00180: tRNA-Gly [K14225]
* prwr041_t00260: tRNA-Gly [K14225]
* prwr041_t00560: tRNA-Gly [K14225]
* prwr041_t00110: tRNA-His [K14226]
* prwr041_t00100: tRNA-Ile [K14227]
* prwr041_t00150: tRNA-Ile [K14227]
* prwr041_t00220: tRNA-Ile [K14227]
* prwr041_t00350: tRNA-Ile [K14227]
* prwr041_t00400: tRNA-Ile [K14227]
* prwr041_t00060: tRNA-Leu [K14228]
* prwr041_t00070: tRNA-Leu [K14228]
* prwr041_t00230: tRNA-Leu [K14228]
* prwr041_t00270: tRNA-Leu [K14228]
* prwr041_t00280: tRNA-Leu [K14228]
* prwr041_t00430: tRNA-Lys [K14229]
* prwr041_t00540: tRNA-Lys [K14229]
* prwr041_t00550: tRNA-Lys [K14229]
* prwr041_t00300: tRNA-Met [K14230]
* prwr041_t00420: tRNA-Met [K14230]
* prwr041_t00340: tRNA-Phe [K14231]
* prwr041_t00440: tRNA-Phe [K14231]
* prwr041_t00290: tRNA-Pro [K14232]
* prwr041_t00330: tRNA-Pro [K14232]
* prwr041_t00480: tRNA-Pro [K14232]
* prwr041_t00490: tRNA-Pro [K14232]
* prwr041_t00460: tRNA-Ser [K14233]
* prwr041_t00530: tRNA-Ser [K14233]
* prwr041_t00170: tRNA-Thr [K14234]
* prwr041_t00200: tRNA-Thr [K14234]
* prwr041_t00450: tRNA-Thr [K14234]
* prwr041_t00570: tRNA-Thr [K14234]
* prwr041_t00160: tRNA-Trp [K14235]
* prwr041_t00020: tRNA-Tyr [K14236]
* prwr041_t00190: tRNA-Tyr [K14236]
* prwr041_t00010: tRNA-Val [K14237]
* prwr041_t00370: tRNA-Val [K14237]
* prwr041_t00380: tRNA-Val [K14237]

Name of this pathway: Aminoacyl-tRNA biosynthesis - Prevotella herbatica
KEGG pathway pher00970
Class: Genetic Information Processing > Translation
